Na+-translocating Fd:NADH oxidoreductase in Amylibacter IMCC11727

Genome GCF_029854195.1 (Alphaproteobacteria); 1 of 6 orthologous groups present.

- RnfB, Na+-translocating ferredoxin:NAD+ oxidoreductase RNF, RnfB subunit (COG2878; EC 7.2.1.2): QBD29_RS15665 (WP_280099018.1, 434 aa)
Not found in this genome: RnfA (COG4657), RnfC (COG4656), RnfD (COG4658), RnfE (COG4660), RnfG (COG4659)
